A KEGG organism pathway
Organism: Ciconia boyciana (Oriental stork) (Eukaryotes > Animals > Birds > other Neoaves)
The steps and any description are KEGG's general ones. This genome's genes are matched to them by orthology.
Only part of this genome's gene assignments is listed here.

[Interactions and regulation (reference wiring, genes placed by orthology)]
- CDC42 activates PARD6G/PARD6A/PARD6B.
- PARD6G/PARD6A/PARD6B binds PALS1 and PRKCI/PRKCZ.
- PRKCI/PRKCZ binds AMOT/AMOTL1/AMOTL2.
- PRKCI/PRKCZ activates PARD3 and LLGL1/LLGL2 by phosphorylation.
- AMOT/AMOTL1/AMOTL2 inhibits ARHGAP17.
- ARHGAP17 inhibits CDC42 and RAC1.
- PARD3 inhibits TIAM1.
- TIAM1 activates RAC1.
- LLGL1/LLGL2 binds DLG1 and SCRIB.
- PALS1 binds MPP4, PATJ and MPDZ.
- PATJ binds AMOT/AMOTL1/AMOTL2.
- MPDZ binds AMOT/AMOTL1/AMOTL2.
- PPP2CB group (PPP2CB, PPP2CA, PPP2R1A, PPP2R2A, PPP2R2C, PPP2R2D, PPP2R2B) inhibits PRKCI/PRKCZ by dephosphorylation.
- NF2/140660778 [NF2] inhibits AMOT/AMOTL1/AMOTL2.
- CLDN7 group (CLDN7, CLDN34, CLDN14, CLDN10, CLDN12, CLDN20, CLDN23, CLDN1, CLDN16, CLDN18, CLDN11, CLDN2, CLDN5, CLDN3, CLDN19, CLDN25, 140647357 [CLDN], 140647362 [CLDN], 140652210 [CLDN], 140652563 [CLDN], 140653860 [CLDN], 140660822 [CLDN], 140660834 [CLDN], 140661573 [CLDN], 140662248 [CLDN]) binds CLDN7 group.
- CLDN7 group binds TJP3 and PARD3.
- TJP3 binds PATJ.
- OCLN binds OCLN.
- OCLN binds PARD3.
- F11R/JAM2/JAM3 binds F11R/JAM2/JAM3.
- F11R/JAM2/JAM3 binds PARD3.
- POPDC1 binds POPDC1.
- TJAP1 binds the complex of DLG3 + DLG2.
- CGN activates GATA4.
- CGN inhibits ARHGEF2.
- ARHGEF2 activates RHOA.
- RHOA activates GATA4.
- GATA4 induces expression of CLDN7 group.
- NEDD4/NEDD4L ubiquitinates DLG3.
- MARVELD3/140647232 [MARVELD3] binds MARVELD3/140647232 [MARVELD3].
- MARVELD3/140647232 [MARVELD3] inhibits MAP3K1.
- MAP3K1 activates MAPK10/MAPK8/MAPK9 by phosphorylation.
- MAPK10/MAPK8/MAPK9 activates JUN by phosphorylation.
- JUN induces expression of 140658088 [CD1]/140658227 [CD1]/140658228 [CD1].
- CFTR binds NHERF1.
- NHERF1 binds EZR/RDX/MSN.
- EZR/RDX/MSN binds ACTB/ACTG1/140655212 [ACTB_G1].
- CGNL1 inhibits ARHGEF2.
- The complex of CDK4 + SYMPK + YBX3 binds CDK4.
- The complex of CDK4 + SYMPK + YBX3 activates CCND1.
- The complex of CDK4 + SYMPK + YBX3 induces expression of PCNA.
- The complex of CDK4 + SYMPK + YBX3 represses expression of ERBB2 and RUNX1.
- Calcium cation activates MAP3K5.
- MAP3K5 activates MAP2K7.
- MAP2K7 activates MAPK10/MAPK8/MAPK9.
- MAPK10/MAPK8/MAPK9 activates SRC.
- SRC activates OCLN by phosphorylation.
- PRKCE activates EZR/RDX/MSN by phosphorylation.
- PPP2CB group inhibits OCLN by dephosphorylation.
- CTTN/140649154 [CTTN] binds ACTR2 group (ACTR2, ACTR3B, ACTR3, ARPC5, ARPC5L, ARPC3, ARPC1B, ARPC1A, ARPC2), ACTB/ACTG1/140655212 [ACTB_G1] and WHAMM/WAS.
- CGN binds ARHGEF18.
- ARHGEF18 activates RHOA.
- ARHGEF18 binds PATJ.
- RHOA activates ROCK1/ROCK2.
- ROCK1/ROCK2 activates MYL2.
- The complex of ACTR2 group + ACTB/ACTG1/140655212 [ACTB_G1] + WHAMM/WAS binds ACTR2 group.
- PARD3 activates PATJ.
- 140644084 [RAB13] inhibits PRKACB/140645145 [PKA].
- PRKACB/140645145 [PKA] activates VASP by phosphorylation.
- IGSF5 binds IGSF5.
- IGSF5 binds MAGI1.
- MAGI1 binds SYNPO and ACTN4/ACTN1.
- ACTN4/ACTN1 binds MICALL2.
- MICALL2 binds RAB8A/RAB8B and 140644084 [RAB13].
- PRKCI/PRKCZ inhibits EPB41L4B by phosphorylation.
- PRKCI/PRKCZ binds PARD6G/PARD6A/PARD6B.
- PRKCI/PRKCZ activates STK11 by phosphorylation.
- EPB41L4B activates ARHGEF18.
- STK11 activates PRKAA1 group (PRKAA1, PRKAA2, PRKAB2, PRKAB1, PRKAG1, PRKAG2, PRKAG3) by phosphorylation.
- STK11 activates ARHGEF18.
- PRKAA1 group indirectly activates MYL2 by phosphorylation.
- MYL2 activates MYH9 group (MYH9, MYH11, MYH10, MYL6, MYL9).
- ACTB/ACTG1/140655212 [ACTB_G1] binds SYNPO and ACTN4/ACTN1.
- MARVELD2 binds MARVELD2.
- F11R binds F11R.
- F11R binds AFDN.
- AFDN binds TJP2 and RAP1A.
- RAP1A indirectly activates ITGB1.
- TJP2 binds RAPGEF2.
- F11R binds RAPGEF6 and TJP2.
- RAPGEF6 activates RAP1A.
- CDC42 activates WHAMM/WAS.
- WHAMM/WAS binds ACTR2 group and ACTB/ACTG1/140655212 [ACTB_G1].
- ACTR2 group binds ACTB/ACTG1/140655212 [ACTB_G1].

[Genes]
- CDK4 (140644496): cyclin-dependent kinase 4 [K02089; EC 2.7.11.22]
- PPP2R1A (140645046): serine/threonine-protein phosphatase 2A regulatory subunit A [K03456]
- PARD3 (140648505): partitioning defective protein 3 [K04237]
- 140645145: protein kinase A [K04345; EC 2.7.11.11]
- PRKACB (140654040): protein kinase A [K04345; EC 2.7.11.11]
- RAP1A (140643142): Ras-related protein Rap-1A [K04353]
- PPP2R2A (140643817): serine/threonine-protein phosphatase 2A regulatory subunit B [K04354]
- PPP2R2C (140651752): serine/threonine-protein phosphatase 2A regulatory subunit B [K04354]
- PPP2R2D (140655344): serine/threonine-protein phosphatase 2A regulatory subunit B [K04354]
- PPP2R2B (140657036): serine/threonine-protein phosphatase 2A regulatory subunit B [K04354]
- PPP2CB (140651902): serine/threonine-protein phosphatase 2A catalytic subunit [K04382; EC 3.1.3.16]
- PPP2CA (140657072): serine/threonine-protein phosphatase 2A catalytic subunit [K04382; EC 3.1.3.16]
- RAC1 (140658843): Ras-related C3 botulinum toxin substrate 1 [K04392]
- CDC42 (140661574): cell division control protein 42 [K04393]
- MAP3K1 (140650797): mitogen-activated protein kinase kinase kinase 1 [K04416; EC 2.7.11.25]
- MAP3K5 (140649156): mitogen-activated protein kinase kinase kinase 5 [K04426; EC 2.7.11.25]
- MAP2K7 (140645171): mitogen-activated protein kinase kinase 7 [K04431; EC 2.7.12.2]
- MAPK10 (140652311): mitogen-activated protein kinase 8/9/10 (c-Jun N-terminal kinase) [K04440; EC 2.7.11.24]
- MAPK8 (140656149): mitogen-activated protein kinase 8/9/10 (c-Jun N-terminal kinase) [K04440; EC 2.7.11.24]
- MAPK9 (140656311): mitogen-activated protein kinase 8/9/10 (c-Jun N-terminal kinase) [K04440; EC 2.7.11.24]
- JUN (140654638): transcription factor AP-1 [K04448]
- CCND1 (140652610): G1/S-specific cyclin-D1 [K04503]
- RHOA (140658286): Ras homolog gene family, member A [K04513]
- ROCK1 (140647721): Rho-associated protein kinase 1 [K04514; EC 2.7.11.39]
- PCNA (140643787): proliferating cell nuclear antigen [K04802]
- CACNA1D (140658039): voltage-dependent calcium channel L type alpha-1D [K04851]
- CFTR (140656171): cystic fibrosis transmembrane conductance regulator [K05031; EC 5.6.1.6]
- ERBB2 (140662390): (RefSeq) receptor tyrosine-protein kinase erbB-2 isoform X1 [K05083; EC 2.7.10.1]
- MAGI1 (140658041): atrophin-1 interacting protein 3 (BAI1-associated protein 1) [K05631]
- 140655212: actin beta/gamma 1 [K05692]
- ACTB (140658857): actin beta/gamma 1 [K05692]
- ACTG1 (140660266): actin beta/gamma 1 [K05692]
- ACTN4 (140645384): actinin alpha 1/4 [K05699]
- ACTN1 (140652600): actinin alpha 1/4 [K05699]
- AFDN (140649283): afadin [K05702]
- SRC (140659348): tyrosine-protein kinase Src [K05704; EC 2.7.10.2]
- ITGB1 (140648501): (RefSeq) integrin beta-1 [K05719]
- TIAM1 (140643391): T-lymphoma invasion and metastasis-inducing protein 1 [K05731]
- WAS (140645505): Wiskott-Aldrich syndrome protein [K05747]
- ARPC5 (140654459): actin related protein 2/3 complex, subunit 5 [K05754]
- ARPC5L (140661380): actin related protein 2/3 complex, subunit 5 [K05754]
- ARPC3 (140660130): actin related protein 2/3 complex, subunit 3 [K05756]
- ARPC1B (140659133): actin related protein 2/3 complex, subunit 1A/1B [K05757]
- ARPC1A (140659223): actin related protein 2/3 complex, subunit 1A/1B [K05757]
- ARPC2 (140657751): actin related protein 2/3 complex, subunit 2 [K05758]
- RDX (140646509): radixin [K05762]
- MSN (140658754): moesin [K05763]
- PRKCI (140654044): atypical protein kinase C iota type [K06069; EC 2.7.11.13]
- CLDN7 (140645311): claudin [K06087]
- CLDN34 (140646107): claudin [K06087]
- 140647357: claudin [K06087]
- 140647362: claudin [K06087]
- CLDN14 (140647459): claudin [K06087]
- CLDN10 (140648250): claudin [K06087]
- CLDN12 (140648399): claudin [K06087]
- CLDN20 (140649215): claudin [K06087]
- CLDN23 (140652137): claudin [K06087]
- 140652210: claudin [K06087]
- 140652563: claudin [K06087]
- 140653860: claudin [K06087]
- CLDN1 (140654449): claudin [K06087]
- CLDN16 (140654505): claudin [K06087]
- CLDN18 (140654529): claudin [K06087]
- CLDN11 (140654606): claudin [K06087]
- CLDN2 (140658566): claudin [K06087]
- CLDN5 (140660062): claudin [K06087]
- CLDN3 (140660818): claudin [K06087]
- 140660822: claudin [K06087]
- 140660834: claudin [K06087]
- CLDN19 (140661572): claudin [K06087]
- 140661573: claudin [K06087]
- CLDN25 (140661908): claudin [K06087]
- 140662248: claudin [K06087]
- OCLN (140643471): occludin [K06088]
- F11R (140644215): (RefSeq) junctional adhesion molecule A [K06089]
- PALS1 (140653261): MAGUK p55 subfamily member 5 [K06091]
- PATJ (140655001): InaD-like protein [K06092]
- PARD6G (140647813): partitioning defective protein 6 [K06093]
- PARD6A (140656524): partitioning defective protein 6 [K06093]
- PARD6B (140659351): partitioning defective protein 6 [K06093]
- LLGL1 (140659025): lethal(2) giant larvae protein [K06094]
- LLGL2 (140660235): lethal(2) giant larvae protein [K06094]
- MPDZ (140650520): multiple PDZ domain protein [K06095]
- TJP3 (140643682): tight junction protein 3 [K06097]
- TJP2 (140650529): tight junction protein 2 [K06098]
- YBX3 (140658913): cold shock domain protein A [K06099]
- SYMPK (140645374): symplekin [K06100]
- CGN (140644068): cingulin [K06102]
- AMOTL1 (140646565): angiomotin like [K06104]
- AMOTL2 (140654107): angiomotin like [K06104]
- TJAP1 (140649431): tight junction protein 4 [K06105]
- 140649154: cortactin [K06106]
- CTTN (140652707): cortactin [K06106]
- 140644084: Ras-related protein Rab-13 [K06109]
- VASP (140645382): vasodilator-stimulated phosphoprotein [K06274]
- 140658088: antigen-presenting glycoprotein CD1d-like [K06448]
- 140658227: antigen-presenting glycoprotein CD1d-like [K06448]
- 140658228: T-cell surface glycoprotein CD1b-3-like [K06448]
- JAM2 (140643166): (RefSeq) junctional adhesion molecule B [K06735]
- JAM3 (140661835): junctional adhesion molecule 3 [K06785]
- IGSF5 (140647482): junctional adhesion molecule 4 [K06786]
- PRKAA1 (140650590): 5'-AMP-activated protein kinase, catalytic alpha subunit [K07198; EC 2.7.11.31]
- PRKAA2 (140654750): 5'-AMP-activated protein kinase, catalytic alpha subunit [K07198; EC 2.7.11.31]
- PRKAB2 (140655010): 5'-AMP-activated protein kinase, regulatory beta subunit [K07199]
- PRKAB1 (140659777): 5'-AMP-activated protein kinase, regulatory beta subunit [K07199]
- PRKAG1 (140644493): 5'-AMP-activated protein kinase, regulatory gamma subunit [K07200]
- PRKAG2 (140648551): 5'-AMP-activated protein kinase, regulatory gamma subunit [K07200]
- PRKAG3 (140657635): 5'-AMP-activated protein kinase, regulatory gamma subunit [K07200]
- STK11 (140643697): serine/threonine-protein kinase 11 [K07298; EC 2.7.11.1]
- RAB8A (140643657): Ras-related protein Rab-8A [K07901]
- RAB8B (140656128): Ras-related protein Rab-8B [K07902]
- EZR (140649197): ezrin [K08007]
- RAPGEF2 (140651704): Rap guanine nucleotide exchange factor 2 [K08018]
- RAPGEF6 (140656449): Rap guanine nucleotide exchange factor 6 [K08020]
- RUNX1 (140643875): runt-related transcription factor 1 [K08367]
- GATA4 (140650228): GATA-binding protein 4 [K09183]
- HSPA4 (140656468): heat shock 70kDa protein 4 [K09489]
- MYL2 (140659919): myosin regulatory light chain 2 [K10351]
- MYH9 (140655433): myosin heavy chain 9/10/11/14 [K10352]
- MYH11 (140658949): myosin heavy chain 9/10/11/14 [K10352]
- MYH10 (140660344): myosin heavy chain 9/10/11/14 [K10352]
- NEDD4 (140655792): E3 ubiquitin-protein ligase NEDD4 [K10591; EC 2.3.2.26]
- DLG2 (140646603): discs large protein 2 [K12075]
- DLG1 (140653946): disks large protein 1 [K12076]
- MYL6 (140644586): myosin light chain 6 [K12751]
- MYL9 (140659361): myosin regulatory light chain 9 [K12755]
- ARHGEF2 (140644121): Rho guanine nucleotide exchange factor 2 [K12791]
- NEDD4L (140650476): E3 ubiquitin-protein ligase NEDD4-like [K13305; EC 2.3.2.26]
- NHERF1 (140660457): sodium/hydrogen exchange regulatory cofactor NHE-RF1 [K13365]
- SCRIB (140647282): protein scribble [K16175]
- NF2 (140659722): merlin [K16684]
- 140660778: merlin [K16684]
- AMOT (140658345): angiomotin [K16819]
- ACTR2 (140649736): actin-related protein 2 [K17260]
- MARVELD2 (140651244): MARVEL domain-containing protein 2 [K17291]
- ROCK2 (140650377): Rho-associated protein kinase 2 [K17388; EC 2.7.11.39]
- PRKCE (140649487): novel protein kinase C epsilon type [K18050; EC 2.7.11.13]
- ACTR3B (140648545): actin-related protein 3 [K18584]
- ACTR3 (140657381): actin-related protein 3 [K18584]
- PRKCZ (140661515): atypical protein kinase C zeta type [K18952; EC 2.7.11.13]
- WHAMM (140655910): WASP homolog-associated protein with actin, membranes and microtubules [K20479]
- ARHGAP17 (140658781): Rho GTPase-activating protein 17 [K20638]
- ARHGEF18 (140643510): A-kinase anchor protein 18 [K21066]
- MICALL2 (140658860): MICAL-like protein 2 [K21068]
- DLG3 (140658333): discs large protein 3 [K21098]
- 140647232: MARVEL domain-containing protein 3 [K21099]
- MARVELD3 (140656293): MARVEL domain-containing protein 3 [K21099]
- POPDC1 (140648997): blood vessel epicardial substance [K21108]
- MPP4 (140657639): MAGUK p55 subfamily member 4 [K21109]
- CGNL1 (140655160): cingulin-like protein 1 [K21110]
- EPB41L4B (140646970): band 4.1-like protein 4B [K21111]
- SYNPO (140656396): synaptopodin [K21112]

Name of this pathway: Tight junction - Ciconia boyciana (Oriental stork)
KEGG pathway cboy04530
Class: Cellular Processes > Cellular community - eukaryotes
